One subsystem of AGORA2 Roseburia hominis ERR1022292, a genome-scale metabolic model of Roseburia hominis ERR1022292, version 2.01: 62 reactions and 51 genes.

- N-Acetyl-beta-D-mannosaminyl-1,4-N-acetyl-D- glucosaminyldiphosphoundecaprenol + 45 CDPglycerol <=> 45 CMP + 45 H+ + Prenol-45n teichoic acid in the cytosol. CDP-glycerol polyglycerophosphate glycerophosphotransferase, encoded by (ERR1022292.contigs.RAST.CDS.5682 or ERR1022292.contigs.RAST.CDS.5681) and ERR1022292.contigs.RAST.CDS.5680. MetaNetX MNXR28650.
- 45 D-alanine + 45 ATP + Prenol-45n teichoic acid => 45 AMP + 45 H2O + 45 Diphosphate + Prenol-45n teichoic acid-alanine substituted in the cytosol. D-alanine-polyphosphoribitol ligase, no gene assigned. MetaNetX MNXR28649.
- Peptidoglycan polymer (n-1 subunits) + Prenol-45n teichoic acid-alanine substituted <=> glycerol teichoic acid (n=45), linked, D-ala substituted + Undecaprenyl phosphate in the cytosol. Teichoic acid D-alanine substituted export, encoded by (ERR1022292.contigs.RAST.CDS.5684 or ERR1022292.contigs.RAST.CDS.3346) and (ERR1022292.contigs.RAST.CDS.3345 or ERR1022292.contigs.RAST.CDS.5683 or ERR1022292.contigs.RAST.CDS.636 or ERR1022292.contigs.RAST.CDS.3315). MetaNetX MNXR28654.
- UDP-N-acetyl-alpha-D-glucosamine(2-) + Undecaprenyl phosphate => UMP + Undecaprenyl diphospho N-acetyl-glucosamine in the cytosol. UDP-N-acetylglucosamine:undecaprenylphosphate N-acetylglucosamine -1-phosphate transferase (EC 2.7.8.33), encoded by ERR1022292.contigs.RAST.CDS.729. MetaNetX MNXR81467.
- H2O + 30 UDP-N-acetyl-D-galactosamine(2-) + 30 UDPglucose <=> minor teichoic acid (acetylgalactosamine glucose phosphate, n=30) + 30 UDP + 30 UMP in the cytosol. Minor teichoic acid synthesis (n=30), no gene assigned. MetaNetX MNXR84311.
- UDP-N-acetylmuramoyl-L-alanyl-gamma-D-glutamyl-L-lysyl-D-alanyl-D-alanine + Undecaprenyl phosphate => Undecaprenyl-diphospho-N-acetylmuramoyl-L-alanyl-gamma-D-glutamyl-L-lysyl-D-alanyl-D-alanine + UMP in the cytosol. phospho-N-acetylmuramoyl-pentapeptide-transferase (gamma-glutamate) (EC 2.7.8.13), encoded by ERR1022292.contigs.RAST.CDS.931 or ERR1022292.contigs.RAST.CDS.1321. MetaNetX MNXR55822.
- Undecaprenyl-diphospho-N-acetylmuramoyl-L-alanyl-gamma-D-glutamyl-L-lysyl-D-alanyl-D-alanine + UDP-N-acetyl-alpha-D-glucosamine(2-) => H+ + Undecaprenyl-diphospho-N-acetylmuramoyl-(N-acetylglucosamine)-L-alanyl-gamma-D-glutamyl-L-lysyl-D-alanyl-D-alanine + UDP in the cytosol. UDP-N-acetylglucosamine-N-acetylmuramyl-(pentapeptide)pyrophosphoryl-undecaprenol N-acetylglucosamine transferase (EC 2.4.1.227), encoded by ERR1022292.contigs.RAST.CDS.2109 or ERR1022292.contigs.RAST.CDS.933. MetaNetX MNXR55984.
- ATP + Ammonium + Undecaprenyl-diphospho-N-acetylmuramoyl-(N-acetylglucosamine)-L-alanyl-gamma-D-glutamyl-L-lysyl-D-alanyl-D-alanine => ADP + H+ + phosphate + Undecaprenyl-diphospho-N-acetylmuramoyl-(N-acetylglucosamine)-L-alanyl-D-isoglutaminyl-L-lysyl-D-alanyl-D-alanine in the cytosol. glutamine synthetase (uaaGgla) (EC 6.3.1.2), encoded by ERR1022292.contigs.RAST.CDS.4045. MetaNetX MNXR83020.
- Undecaprenyl phosphate + UDP-N-acetylmuramoyl-L-alanyl-D-glutamyl-meso-2,6-diaminopimeloyl-D-alanyl-D-alanine => Undecaprenyl-diphospho-N-acetylmuramoyl-L-alanyl-D-glutamyl-meso-2,6-diaminopimeloyl-D-alanyl-D-alanine + UMP in the cytosol. phospho-N-acetylmuramoyl-pentapeptide-transferase (meso-2,6-diaminopimelate) (EC 2.7.8.13), encoded by ERR1022292.contigs.RAST.CDS.931 or ERR1022292.contigs.RAST.CDS.1321. MetaNetX MNXR4101.
- UDP-N-acetyl-alpha-D-glucosamine(2-) + Undecaprenyl-diphospho-N-acetylmuramoyl-L-alanyl-D-glutamyl-meso-2,6-diaminopimeloyl-D-alanyl-D-alanine => H+ + Undecaprenyl-diphospho-N-acetylmuramoyl-(N-acetylglucosamine)-L-ala-D-glu-meso-2,6-diaminopimeloyl-D-ala-D-ala + UDP in the cytosol. UDP-N-acetylglucosamine-N-acetylmuramyl-(pentapeptide)pyrophosphoryl-undecaprenol N-acetylglucosamine transferase (EC 2.4.1.227), encoded by ERR1022292.contigs.RAST.CDS.2109 or ERR1022292.contigs.RAST.CDS.933. MetaNetX MNXR55985.
- ATP + Ammonium + Undecaprenyl-diphospho-N-acetylmuramoyl-(N-acetylglucosamine)-L-ala-D-glu-meso-2,6-diaminopimeloyl-D-ala-D-ala => ADP + H+ + phosphate + Undecaprenyl-diphospho-N-acetylmuramoyl-(N-acetylglucosamine)-L-alanyl-D-glutaminyl-meso-2,6-diaminopimeloyl-D-alanyl-D-alanine in the cytosol. glutamine synthetase (uaagmda) (EC 6.3.1.2), encoded by ERR1022292.contigs.RAST.CDS.4045. MetaNetX MNXR83021.
- Peptidoglycan polymer (n-1 subunits) + H+ + Undecaprenyl-diphospho-N-acetylmuramoyl-(N-acetylglucosamine)-L-ala-D-glu-meso-2,6-diaminopimeloyl-D-ala-D-ala => Peptidoglycan polymer (n subunits) + CO2 + Undecaprenyl diphosphate in the cytosol. Peptidoglycan subunit synthesis, encoded by ERR1022292.contigs.RAST.CDS.305 or ERR1022292.contigs.RAST.CDS.3885 or ERR1022292.contigs.RAST.CDS.4857. MetaNetX MNXR67415.
- H2O + Undecaprenyl diphosphate => H+ + phosphate + Undecaprenyl phosphate in the cytosol. undecaprenyl-diphosphatase (EC 3.6.1.27), encoded by ERR1022292.contigs.RAST.CDS.5197 or ERR1022292.contigs.RAST.CDS.892 or ERR1022292.contigs.RAST.CDS.4344. MetaNetX MNXR55989.
- Peptidoglycan polymer (n-1 subunits) + Prenol-45n teichoic acid-glucose substituted <=> glycerol teichoic acid (n=45), linked, glucose substituted + Undecaprenyl phosphate in the cytosol. Teichoic acid glucose substituted export, encoded by (ERR1022292.contigs.RAST.CDS.636 or ERR1022292.contigs.RAST.CDS.3315 or ERR1022292.contigs.RAST.CDS.5683 or ERR1022292.contigs.RAST.CDS.3345) and (ERR1022292.contigs.RAST.CDS.5684 or ERR1022292.contigs.RAST.CDS.3346). MetaNetX MNXR28653.
- Peptidoglycan polymer (n-1 subunits) + Prenol-45n teichoic acid <=> glycerol teichoic acid (n=45), linked, unsubstituted + Undecaprenyl phosphate in the cytosol. Teichoic acid unsubstituted export, encoded by (ERR1022292.contigs.RAST.CDS.3346 or ERR1022292.contigs.RAST.CDS.5684) and (ERR1022292.contigs.RAST.CDS.5683 or ERR1022292.contigs.RAST.CDS.3345 or ERR1022292.contigs.RAST.CDS.636 or ERR1022292.contigs.RAST.CDS.3315). MetaNetX MNXR28652.
- Prenol-45n teichoic acid + 45 UDPglucose <=> 45 H+ + Prenol-45n teichoic acid-glucose substituted + 45 UDP in the cytosol. Polyglycerol-phosphate alpha-glucosyltransferase, no gene assigned. MetaNetX MNXR80491.
- Ethanolamine => Acetaldehyde + Ammonium in the cytosol. Ethanolamine ammonia-lyase (EC 4.3.1.7), encoded by ERR1022292.contigs.RAST.CDS.1373 or ERR1022292.contigs.RAST.CDS.1372. Rhea 15316; KEGG R00749; MetaNetX MNXR97968.
- Acetyl-CoA + D-Glucosamine 1-phosphate => N-Acetyl-D-glucosamine 1-phosphate + CoA + H+ in the cytosol. glucosamine-1-phosphate N-acetyltransferase (EC 2.3.1.157), encoded by (ERR1022292.contigs.RAST.CDS.2299 or ERR1022292.contigs.RAST.CDS.5036 or ERR1022292.contigs.RAST.CDS.4572) and (ERR1022292.contigs.RAST.CDS.4572 or ERR1022292.contigs.RAST.CDS.2299). MetaNetX MNXR2417.
- ATP + Ammonium + Undecaprenyl-diphospho-N-acetylmuramoyl-(N-acetylglucosamine)-L-alanyl-D-glutamyl-L-lysyl-D-alanyl-D-alanine => ADP + H+ + phosphate + Undecaprenyl-diphospho-N-acetylmuramoyl-(N-acetylglucosamine)-L-alanyl-D-glutaminyl-L-lysyl-D-alanyl-D-alanine in the cytosol. glutamine synthetase (uaaAgld) (EC 6.3.1.2), encoded by ERR1022292.contigs.RAST.CDS.4045. MetaNetX MNXR83019.
- Glycerol 3-phosphate + fa6coa,Iso-C16:0 CoA Isohexadecanoyl-CoA <=> 1-hexadecanoyl-sn-glycerol 3-phosphate + CoA in the cytosol. Hexadecanoyl(palmitoyl)-glycerol-3-phosphate O-acyltransferase, encoded by (ERR1022292.contigs.RAST.CDS.1933 or ERR1022292.contigs.RAST.CDS.5949) and (ERR1022292.contigs.RAST.CDS.1626 or ERR1022292.contigs.RAST.CDS.5846 or ERR1022292.contigs.RAST.CDS.2437). MetaNetX MNXR80496.
- 1,2-Diisoheptadecanoyl-sn-glycerol + UDPglucose <=> H+ + Monoglucosyl-1,2 diisoheptadecanoylglycerol + UDP in the cytosol. isoheptadecanoyl-UDP-glucosyltransferase (monoglucosyl), encoded by ERR1022292.contigs.RAST.CDS.1627. MetaNetX MNXR80528.
- Monoglucosyl-1,2 diisoheptadecanoylglycerol + UDPglucose <=> Diglucosyl-1,2 diisoheptadecanoylglycerol + H+ + UDP in the cytosol. isoheptadecanoyl-UDP-glucosyltransferase (diglucosyl), encoded by ERR1022292.contigs.RAST.CDS.1627. MetaNetX MNXR80519.
- 24 CDPglycerol + Diglucosyl-1,2 diisoheptadecanoylglycerol <=> 24 CMP + 24 H+ + Isoheptadecanoyllipoteichoic acid (n=24), linked, unsubstituted in the cytosol. isoheptadecanoyl-lipoteichoic acid synthesis (n=24), linked, unsubstituted (EC 2.7.8.12), encoded by ERR1022292.contigs.RAST.CDS.5682 or ERR1022292.contigs.RAST.CDS.5681. MetaNetX MNXR28749.
- Isoheptadecanoyllipoteichoic acid (n=24), linked, unsubstituted + 24 UDP-N-acetyl-alpha-D-glucosamine(2-) <=> 24 H+ + Isoheptadecanoyllipoteichoic acid (n=24), linked, N-acetyl-D-glucosamine + 24 UDP in the cytosol. isoheptadecanoyl-lipoteichoic acid synthesis (n=24), linked, N-acetylglucosamine substituted (EC 2.7.8.-), encoded by ERR1022292.contigs.RAST.CDS.729. MetaNetX MNXR67457.
- 1,2-Diisopentadecanoyl-sn-glycerol + UDPglucose <=> H+ + Monoglucosyl-1,2 diisopentadecanoylglycerol + UDP in the cytosol. isopentadecanoyl-UDP-glucosyltransferase (monoglucosyl), encoded by ERR1022292.contigs.RAST.CDS.1627. MetaNetX MNXR80531.
- Monoglucosyl-1,2 diisopentadecanoylglycerol + UDPglucose <=> Diglucosyl-1,2 diisopentadecanoylglycerol + H+ + UDP in the cytosol. isopentadecanoyl-UDP-glucosyltransferase (diglucosyl), encoded by ERR1022292.contigs.RAST.CDS.1627. MetaNetX MNXR80522.
- 24 CDPglycerol + Diglucosyl-1,2 diisopentadecanoylglycerol <=> 24 CMP + 24 H+ + Isopentadecanoyllipoteichoic acid (n=24), linked, unsubstituted in the cytosol. isopentadecanoyl-lipoteichoic acid synthesis (n=24), linked, unsubstituted (EC 2.7.8.12), encoded by ERR1022292.contigs.RAST.CDS.5682 or ERR1022292.contigs.RAST.CDS.5681. MetaNetX MNXR28752.
- Isopentadecanoyllipoteichoic acid (n=24), linked, unsubstituted + 24 UDP-N-acetyl-alpha-D-glucosamine(2-) <=> 24 H+ + Isopentadecanoyllipoteichoic acid (n=24), linked, N-acetyl-D-glucosamine + 24 UDP in the cytosol. isopentadecanoyl-lipoteichoic acid synthesis (n=24), linked, N-acetylglucosamine substituted (EC 2.7.8.-), encoded by ERR1022292.contigs.RAST.CDS.729. MetaNetX MNXR67460.
- 1,2-Diisotetradecanoyl-sn-glycerol + UDPglucose <=> H+ + Monoglucosyl-1,2 diisotetradecanoylglycerol + UDP in the cytosol. isotetradecanoyl-UDP-glucosyltransferase (monoglucosyl), encoded by ERR1022292.contigs.RAST.CDS.1627. MetaNetX MNXR80530.
- Monoglucosyl-1,2 diisotetradecanoylglycerol + UDPglucose <=> Diglucosyl-1,2 diisotetradecanoylglycerol + H+ + UDP in the cytosol. isotetradecanoyl-UDP-glucosyltransferase (diglucosyl), encoded by ERR1022292.contigs.RAST.CDS.1627. MetaNetX MNXR80521.
- 24 CDPglycerol + Diglucosyl-1,2 diisotetradecanoylglycerol <=> 24 CMP + 24 H+ + Isotetradecanoyllipoteichoic acid (n=24), linked, unsubstituted in the cytosol. isotetradecanoyl-lipoteichoic acid synthesis (n=24), linked, unsubstituted (EC 2.7.8.12), encoded by ERR1022292.contigs.RAST.CDS.5681 or ERR1022292.contigs.RAST.CDS.5682. MetaNetX MNXR28751.
- Isotetradecanoyllipoteichoic acid (n=24), linked, unsubstituted + 24 UDP-N-acetyl-alpha-D-glucosamine(2-) <=> 24 H+ + Isotetradecanoyllipoteichoic acid (n=24), linked, N-acetyl-D-glucosamine + 24 UDP in the cytosol. isotetradecanoyl-lipoteichoic acid synthesis (n=24), linked, N-acetylglucosamine substituted (EC 2.7.8.-), encoded by ERR1022292.contigs.RAST.CDS.729. MetaNetX MNXR67459.
- 1,2-Diisohexadecanoyl-sn-glycerol + UDPglucose <=> H+ + Monoglucosyl-1,2 diisohexadecanoylglycerol + UDP in the cytosol. isohexadecanoyl-UDP-glucosyltransferase (monoglucosyl), encoded by ERR1022292.contigs.RAST.CDS.1627. MetaNetX MNXR80533.
- Monoglucosyl-1,2 diisohexadecanoylglycerol + UDPglucose <=> Diglucosyl-1,2 diisohexadecanoylglycerol + H+ + UDP in the cytosol. isohexadecanoyl-UDP-glucosyltransferase (diglucosyl), encoded by ERR1022292.contigs.RAST.CDS.1627. MetaNetX MNXR80524.
- 24 CDPglycerol + Diglucosyl-1,2 diisohexadecanoylglycerol <=> 24 CMP + 24 H+ + Isohexadecanoyllipoteichoic acid (n=24), linked, unsubstituted in the cytosol. isohexadecanoyl-lipoteichoic acid synthesis (n=24), linked, unsubstituted (EC 2.7.8.12), encoded by ERR1022292.contigs.RAST.CDS.5682 or ERR1022292.contigs.RAST.CDS.5681. MetaNetX MNXR28754.
- Isohexadecanoyllipoteichoic acid (n=24), linked, unsubstituted + 24 UDP-N-acetyl-alpha-D-glucosamine(2-) <=> 24 H+ + Isohexadecanoyllipoteichoic acid (n=24), linked, N-acetyl-D-glucosamine + 24 UDP in the cytosol. isohexadecanoyl-lipoteichoic acid synthesis (n=24), linked, N-acetylglucosamine substituted (EC 2.7.8.-), encoded by ERR1022292.contigs.RAST.CDS.729. MetaNetX MNXR67462.
- 1,2-Diacyl-sn-glycerol (ditetradecanoyl, n-C14:0) + UDPglucose <=> H+ + Monoglucosyl-1,2 dimyristoylglycerol + UDP in the cytosol. Myristoyl-UDP-glucosyltransferase monoglucosyl, encoded by ERR1022292.contigs.RAST.CDS.1627. MetaNetX MNXR80526.
- Monoglucosyl-1,2 dimyristoylglycerol + UDPglucose <=> Diglucosyl-1,2 dimyristoylglycerol + H+ + UDP in the cytosol. Myristoyl-UDP-glucosyltransferase diglucosyl, encoded by ERR1022292.contigs.RAST.CDS.1627. MetaNetX MNXR80517.
- 24 CDPglycerol + Diglucosyl-1,2 dimyristoylglycerol <=> 24 CMP + 24 H+ + Myristoyllipoteichoic acid (n=24), linked, unsubstituted in the cytosol. myristoyl-lipoteichoic acid synthesis (n=24), linked, unsubstituted (EC 2.7.8.12), encoded by ERR1022292.contigs.RAST.CDS.5681 or ERR1022292.contigs.RAST.CDS.5682. MetaNetX MNXR28747.
- Myristoyllipoteichoic acid (n=24), linked, unsubstituted + 24 UDP-N-acetyl-alpha-D-glucosamine(2-) <=> 24 H+ + Myristoyllipoteichoic acid (n=24), linked, N-acetyl-D-glucosamine + 24 UDP in the cytosol. myristoyl-lipoteichoic acid synthesis (n=24), linked, N-acetylglucosamine substituted (EC 2.7.8.-), encoded by ERR1022292.contigs.RAST.CDS.729. MetaNetX MNXR67455.
- D-Glucosamine 1-phosphate <=> D-Glucosamine 6-phosphate in the cytosol. phosphoglucosamine mutase (EC 5.4.2.10), encoded by ERR1022292.contigs.RAST.CDS.3354 or ERR1022292.contigs.RAST.CDS.4966 or ERR1022292.contigs.RAST.CDS.2189 or ERR1022292.contigs.RAST.CDS.4900 or ERR1022292.contigs.RAST.CDS.2872. MetaNetX MNXR4183.
- 1,2-Diacyl-sn-glycerol (dihexadecanoyl, n-C16:0) + UDPglucose <=> H+ + Monoglucosyl-1,2 dipalmitoylglycerol + UDP in the cytosol. Palmitoyl-UDP-glucosyltransferase monoglucosyl, encoded by ERR1022292.contigs.RAST.CDS.1627. MetaNetX MNXR80525.
- Monoglucosyl-1,2 dipalmitoylglycerol + UDPglucose <=> Diglucosyl-1,2 dipalmitoylglycerol + H+ + UDP in the cytosol. Palmitoyl-UDP-glucosyltransferase diglucosyl, encoded by ERR1022292.contigs.RAST.CDS.1627. MetaNetX MNXR80516.
- 24 CDPglycerol + Diglucosyl-1,2 dipalmitoylglycerol <=> 24 CMP + 24 H+ + Palmitoyllipoteichoic acid (n=24), linked, unsubstituted in the cytosol. palmitoyl-lipoteichoic acid synthesis (n=24), linked, unsubstituted (EC 2.7.8.12), encoded by ERR1022292.contigs.RAST.CDS.5681 or ERR1022292.contigs.RAST.CDS.5682. MetaNetX MNXR28746.
- Palmitoyllipoteichoic acid (n=24), linked, unsubstituted + 24 UDP-N-acetyl-alpha-D-glucosamine(2-) <=> 24 H+ + Palmitoyllipoteichoic acid (n=24), linked, N-acetyl-D-glucosamine + 24 UDP in the cytosol. palmitoyl-lipoteichoic acid synthesis (n=24), linked, N-acetylglucosamine substituted (EC 2.7.8.-), encoded by ERR1022292.contigs.RAST.CDS.729. MetaNetX MNXR67454.
- Glycerol 3-phosphate + Stearoyl-CoA (n-C18:0CoA) => 1-octadecanoyl-sn-glycerol 3-phosphate + CoA in the cytosol. Stearoyl-glycerol-3-phosphate O-acyltransferase, encoded by (ERR1022292.contigs.RAST.CDS.1933 or ERR1022292.contigs.RAST.CDS.5949) and (ERR1022292.contigs.RAST.CDS.5846 or ERR1022292.contigs.RAST.CDS.1626 or ERR1022292.contigs.RAST.CDS.2437). MetaNetX MNXR92341.
- 1,2-Diacyl-sn-glycerol (dioctadecanoyl, n-C18:0) + UDPglucose => H+ + Monoglucosyl-1,2 distearoylglycerol + UDP in the cytosol. Stearoyl-UDP-glucosyltransferase monoglucosyl, encoded by ERR1022292.contigs.RAST.CDS.1627. MetaNetX MNXR94335.
- Monoglucosyl-1,2 distearoylglycerol + UDPglucose => Diglucosyl-1,2 distearoylglycerol + H+ + UDP in the cytosol. Stearoyl-UDP-glucosyltransferase diglucosyl, encoded by ERR1022292.contigs.RAST.CDS.1627. MetaNetX MNXR80518.
- 24 CDPglycerol + Diglucosyl-1,2 distearoylglycerol <=> 24 CMP + 24 H+ + Stearoyllipoteichoic acid (n=24), linked, unsubstituted in the cytosol. stearoyl-lipoteichoic acid synthesis (n=24), linked, unsubstituted (EC 2.7.8.12), encoded by ERR1022292.contigs.RAST.CDS.5682 or ERR1022292.contigs.RAST.CDS.5681. MetaNetX MNXR28748.
- Stearoyllipoteichoic acid (n=24), linked, unsubstituted + 24 UDP-N-acetyl-alpha-D-glucosamine(2-) <=> 24 H+ + Stearoyllipoteichoic acid (n=24), linked, N-acetyl-D-glucosamine + 24 UDP in the cytosol. stearoyl-lipoteichoic acid synthesis (n=24), linked, N-acetylglucosamine substituted (EC 2.7.8.-), encoded by ERR1022292.contigs.RAST.CDS.729. MetaNetX MNXR67456.
- Glycerol 3-phosphate + Tetradecanoyl-CoA (n-C14:0CoA) <=> 1-tetradecanoyl-sn-glycerol 3-phosphate + CoA in the cytosol. Tetradecanoyl-CoA(myristoyl)-glycerol-3-phosphate O-acyltransferase, encoded by (ERR1022292.contigs.RAST.CDS.1626 or ERR1022292.contigs.RAST.CDS.5846 or ERR1022292.contigs.RAST.CDS.2437) and (ERR1022292.contigs.RAST.CDS.1933 or ERR1022292.contigs.RAST.CDS.5949). MetaNetX MNXR28660.
- dTDP-4-dehydro-6-deoxy-alpha-D-glucose(2-) => dTDP-4-dehydro-6-deoxy-L-mannose(2-) in the cytosol. DTDP-4-Dehydrorhamnose 3, 5-Epimerase (EC 5.1.3.13), encoded by ERR1022292.contigs.RAST.CDS.3347. MetaNetX MNXR74752.
- 24 CDPglycerol + Diglucosyl-1,2 dianteisopentadecanoylglycerol <=> Anteisopentadecanoyllipoteichoic acid (n=24), linked, unsubstituted + 24 CMP + 24 H+ in the cytosol. anteisopentadecanoyl-lipoteichoic acid synthesis (n=24), linked, unsubstituted (EC 2.7.8.12), encoded by ERR1022292.contigs.RAST.CDS.5682 or ERR1022292.contigs.RAST.CDS.5681. MetaNetX MNXR28753.
- Anteisopentadecanoyllipoteichoic acid (n=24), linked, unsubstituted + 24 UDP-N-acetyl-alpha-D-glucosamine(2-) <=> Anteisopentadecanoyllipoteichoic acid (n=24), linked, N-acetyl-D-glucosamine + 24 H+ + 24 UDP in the cytosol. anteisopentadecanoyl-lipoteichoic acid synthesis (n=24), linked, N-acetylglucosamine substituted (EC 2.7.8.-), encoded by ERR1022292.contigs.RAST.CDS.729. MetaNetX MNXR67461.
- 24 CDPglycerol + Diglucosyl-1,2 dianteisoheptadecanoylglycerol <=> Anteisoheptadecanoyllipoteichoic acid (n=24), linked, unsubstituted + 24 CMP + 24 H+ in the cytosol. anteisoheptadecanoyl-lipoteichoic acid synthesis (n=24), linked, unsubstituted (EC 2.7.8.12), encoded by ERR1022292.contigs.RAST.CDS.5681 or ERR1022292.contigs.RAST.CDS.5682. MetaNetX MNXR28750.
- Anteisoheptadecanoyllipoteichoic acid (n=24), linked, unsubstituted + 24 UDP-N-acetyl-alpha-D-glucosamine(2-) <=> Anteisoheptadecanoyllipoteichoic acid (n=24), linked, N-acetyl-D-glucosamine + 24 H+ + 24 UDP in the cytosol. anteisoheptadecanoyl-lipoteichoic acid synthesis (n=24), linked, N-acetylglucosamine substituted (EC 2.7.8.-), encoded by ERR1022292.contigs.RAST.CDS.729. MetaNetX MNXR67458.
- H+ + NADPH + UDP-N-acetyl-3-O-(1-carboxyvinyl)-D-glucosamine => NADP+ + UDP-N-acetylmuramate in the cytosol. UDP-N-acetylenolpyruvoylglucosamine reductase (EC 1.1.1.158), encoded by ERR1022292.contigs.RAST.CDS.934 or ERR1022292.contigs.RAST.CDS.1432 or ERR1022292.contigs.RAST.CDS.4869. MetaNetX MNXR55988.
- L-alanine + ATP + UDP-N-acetylmuramate => ADP + H+ + phosphate + UDP-N-acetylmuramoyl-L-alanine in the cytosol. UDP-N-acetylmuramoyl-L-alanine synthetase (EC 6.3.2.8), encoded by ERR1022292.contigs.RAST.CDS.5500 or ERR1022292.contigs.RAST.CDS.4576. MetaNetX MNXR55986.
- ATP + D-Glutamate + UDP-N-acetylmuramoyl-L-alanine => ADP + H+ + phosphate + UDP-N-acetylmuramoyl-L-alanyl-D-glutamate in the cytosol. UDP-N-acetylmuramoyl-L-alanyl-D-glutamate synthetase (EC 6.3.2.9), encoded by ERR1022292.contigs.RAST.CDS.1320 or ERR1022292.contigs.RAST.CDS.932. MetaNetX MNXR5205.
- meso-2,6-Diaminoheptanedioate + ATP + UDP-N-acetylmuramoyl-L-alanyl-D-glutamate => ADP + H+ + phosphate + UDP-N-acetylmuramoyl-L-alanyl-D-gamma-glutamyl-meso-2,6-diaminopimelate in the cytosol. UDP-N-acetylmuramoyl-L-alanyl-D-glutamyl-meso-2,6-diaminopimelate synthetase (EC 6.3.2.13), encoded by ERR1022292.contigs.RAST.CDS.2734 or ERR1022292.contigs.RAST.CDS.3071 or ERR1022292.contigs.RAST.CDS.1036 or ERR1022292.contigs.RAST.CDS.1262. MetaNetX MNXR5186.
- D-Alanyl-D-alanine + ATP + UDP-N-acetylmuramoyl-L-alanyl-D-gamma-glutamyl-meso-2,6-diaminopimelate => ADP + H+ + phosphate + UDP-N-acetylmuramoyl-L-alanyl-D-glutamyl-meso-2,6-diaminopimeloyl-D-alanyl-D-alanine in the cytosol. UDP-N-acetylmuramoyl-L-alanyl-D-glutamyl-meso-2,6-diaminopimeloyl-D-alanyl-D-alanine synthetase (EC 6.3.2.15), no gene assigned. MetaNetX MNXR5251.
- Farnesyl diphosphate + 8 Isopentenyl diphosphate => 8 Diphosphate + Undecaprenyl diphosphate in the cytosol. Undecaprenyl diphosphate synthase (EC 2.5.1.31), encoded by ERR1022292.contigs.RAST.CDS.5319 or ERR1022292.contigs.RAST.CDS.3195. MetaNetX MNXR55990.

Subsystem: Cell wall biosynthesis